Dimethylallyl diphosphate biosynthesis in Dictyobacter aurantiacus

Class: Isoprenoid biosynthesis. Proteins placed by automatic annotation (unreviewed entries).

Sub-pathway: dimethylallyl diphosphate from (2E)-4-hydroxy-3-methylbutenyl diphosphate
Step 1 of 1: 4-hydroxy-3-methylbut-2-enyl diphosphate reductase (EC 1.17.7.4). Genes: ispH (KDAU_24610, A0A401ZE42)
  dimethylallyl diphosphate + 2 oxidized [2Fe-2S]-[ferredoxin] + H2O = (2E)-4-hydroxy-3-methylbut-2-enyl diphosphate + 2 reduced [2Fe-2S]-[ferredoxin] + 2 H(+) [RHEA:24825]
  isopentenyl diphosphate + 2 oxidized [2Fe-2S]-[ferredoxin] + H2O = (2E)-4-hydroxy-3-methylbut-2-enyl diphosphate + 2 reduced [2Fe-2S]-[ferredoxin] + 2 H(+) [RHEA:24488]
